# Phytohormone action > jasmonic acid > perception and signal transduction > receptor complex

Organism: Capsicum annuum
Source: MapMan bin assignment (PLAZA 5.0)

Phytohormone action > jasmonic acid > perception and signal transduction > receptor complex > component COI (1):
CAN.G1617.2

Phytohormone action > jasmonic acid > perception and signal transduction > receptor complex > component JAZ (2):
- CAN.G1168.1
- CAN.G1661.25

Identifier: 11.7.2.1
Parent bin: Phytohormone action > jasmonic acid > perception and signal transduction
Child terms with annotated genes: Phytohormone action > jasmonic acid > perception and signal transduction > receptor complex > component COI (1); Phytohormone action > jasmonic acid > perception and signal transduction > receptor complex > component JAZ (2)
